One subsystem of KBase model GCF_000214725.1, a genome-scale metabolic model of Methanobacterium paludis: 9 reactions and 4 genes.
The model file names no subsystems; reactions are grouped by the subsystem or pathway that their identifiers have in BiGG, VMH, KEGG or MetaCyc, so a group may be only a fragment of its pathway.

1. D-ribulose 5-phosphate formate-lyase (L-3,4-dihydroxybutan-2-one 4-phosphate-forming), EC 4.1.99.12
   D-Ribulose5-phosphate → Formate + H+ + 3-4-dihydroxy-2-butanone4-phosphate  (cytosol)
   Genes: ribB [MSWAN_RS02600] and ribB [MSWAN_RS00205]

2. 5-amino-6-(D-ribitylamino)uracil butanedionetransferase, EC 2.5.1.78
   4--1-D-Ribitylamino-5-aminouracil + 3-4-dihydroxy-2-butanone4-phosphate ⇌ 2 H2O + Phosphate + H+ + 6-7-Dimethyl-8--1-D-ribityllumazine  (cytosol)
   Genes: ribH [MSWAN_RS11460]

3. 6,7-Dimethyl-8-(1-D-ribityl)lumazine:6,7-dimethyl-8-(1-D-ribityl)lumazine 2,3-butanediyltransferase, EC 2.5.1.9
   H+ + 2 6-7-Dimethyl-8--1-D-ribityllumazine → Riboflavin + 4--1-D-Ribitylamino-5-aminouracil  (cytosol)
   Genes: ribC [MSWAN_RS02270]

4. ATP:riboflavin 5'-phosphotransferase, EC 2.7.1.26
   ATP + Riboflavin → ADP + FMN + H+  (cytosol)

5. FAD nucleotidohydrolase, EC 3.6.1.18, 3.6.1.9
   AMP + FMN + 2 H+ → H2O + FAD  (cytosol)

6. 5-amino-6-(5-phosphoribitylamino)uracil:NADP+ 1'-oxidoreductase, EC 1.1.1.193
   NADP + 5-Amino-6--5-phosphoribitylaminouracil ⇌ NADPH + H+ + 5-Amino-6--5-phosphoribosylaminouracil  (cytosol)
   Genes: MSWAN_RS02440

7. pyrimidine phosphatase, EC 3.1.3.-, 3.1.3.104
   H2O + 5-Amino-6--5-phosphoribitylaminouracil → Phosphate + 4--1-D-Ribitylamino-5-aminouracil  (cytosol)

8. GTP 7,8-8,9-dihydrolase (diphosphate-forming), EC 3.5.4.25
   3 H2O + GTP → PPi + Formate + 3 H+ + 2,5-Diamino-6-(5'-phosphoribosylamino)-4-pyrimidineone  (cytosol)

9. 2,5-Diamino-6-hydroxy-4-(5-phosphoribosylamino)-pyrimidine 2-aminohydrolase, EC 3.5.4.26
   H2O + H+ + 2,5-Diamino-6-(5'-phosphoribosylamino)-4-pyrimidineone → NH3 + 5-Amino-6--5-phosphoribosylaminouracil  (cytosol)
   Genes: MSWAN_RS02440

Subsystem: Riboflavin metabolism